# Homologous recombination - Halorhabdus tiamatea
KEGG pathway hti03440
Organism: Halorhabdus tiamatea (Prokaryotes > Archaea > Methanobacteriota > Halorhabdus)
Projected from a reference pathway through KEGG orthologs, so not all of it need apply to this organism.
Only part of this genome's gene assignments is listed here.
Class: Genetic Information Processing > Replication and repair

[Genes]
HTIA_0193: DNA primase [K02316; EC 2.7.7.101]
HTIA_0545: DNA repair protein SbcD/Mre11 [K03547]
HTIA_1597: universal stress protein A (UpsA) domain protein [K03657; EC 5.6.2.4]
recJ (HTIA_0784): single-stranded-DNA-specific exonuclease [K07462; EC 3.1.-.-]
HTIA_2003: replication factor A1 [K07466]
HTIA_1761: ATP-dependent helicase/nuclease subunit B [K16899; EC 5.6.2.4, 3.1.-.-]
